N-acetylneuraminate degradation in Caloenas nicobarica

Class: Amino-sugar metabolism. Proteins placed by automatic annotation (unreviewed entries).

Sub-pathway: D-fructose 6-phosphate from N-acetylneuraminate
Step 4 of 5: N-acetylglucosamine-6-phosphate deacetylase (EC 3.5.1.25). Genes: Amdhd2 (CALNIC_R12042, A0A7K6TD54)
  N-acetyl-D-glucosamine 6-phosphate + H2O = D-glucosamine 6-phosphate + acetate [RHEA:22936]
